Pathway: insulin-like growth factor signaling pathway
Species: Pan paniscus
Database: Rat Genome Database Pathway Ontology annotations
Description: Insulin-like growth factor signaling plays important roles in cell growth and proliferation. Produced primarily by the liver in response to stimulation by growth hormone (GH), the proteins activate cognate receptors to prompt intracellular signaling pathways and cell growth in a variety of tissues. Deregulation of the pathway has been associated with various conditions, including cancer.
Identifier: PW:0000238
Parent terms: is a growth factor signaling pathway; is a peptide and protein hormone signaling pathway
Child terms with annotated genes: altered insulin-like growth factor signaling pathway (1)
Evidence codes: ISO sequence orthology

Genes annotated directly (13):
- ESR1 (estrogen receptor 1): ISO PMID:20042609
- GRB2 (growth factor receptor bound protein 2): ISO from PID; ISO PMID:15272025
- IGF1 (insulin like growth factor 1): ISO from PID; ISO PMID:15862547; ISO PMID:16083987
- IGF1R (insulin like growth factor 1 receptor): ISO from PID; ISO PMID:15272025; ISO PMID:15862547
- IGF2 (insulin like growth factor 2): ISO PMID:15862547
- IGFALS (insulin like growth factor binding protein acid labile subunit): ISO PMID:15862547
- IGFBP1 (insulin like growth factor binding protein 1): ISO PMID:15862547
- IGFBP2 (insulin like growth factor binding protein 2): ISO PMID:15862547
- IGFBP3 (insulin like growth factor binding protein 3): ISO PMID:15862547
- IGFBP4 (insulin like growth factor binding protein 4): ISO PMID:15862547
- IGFBP5 (insulin like growth factor binding protein 5): ISO PMID:15862547
- IGFBP6 (insulin like growth factor binding protein 6): ISO PMID:15862547
- IRS1 (insulin receptor substrate 1): ISO from PID; ISO PMID:15272025

Genes annotated directly: ISO from PID (25):
PIK3R1, BAD, SHC1, SOS1, PTPN1, PRKD1, RAF1, CRK, CRKL, YWHAE, PXN, PDPK1, PTPN11, NCK2, PRKCD, BCAR1, RACK1, HRAS, YWHAZ, RPS6KB1, PRKCZ, GRB10, IRS2, AKT1, PIK3CA
